One subsystem of EMBL GEMs Methylohalobius crimeensis 10Ki, a genome-scale metabolic model of Methylohalobius crimeensis 10Ki: 4 reactions and 6 genes.
The model file names no subsystems; reactions are grouped by the subsystem or pathway that their identifiers have in BiGG, VMH, KEGG or MetaCyc, so a group may be only a fragment of its pathway.

- L-Malate + Nicotinamide adenine dinucleotide → CO2 + Nicotinamide adenine dinucleotide - reduced + Pyruvate in the cytosol. Malic enzyme (NAD) (EC 1.1.1.39), encoded by WP_022949920.1.
- L-Malate + Nicotinamide adenine dinucleotide phosphate → CO2 + Nicotinamide adenine dinucleotide phosphate - reduced + Pyruvate in the cytosol. Malic enzyme (NADP) (EC 1.1.1.40), encoded by WP_022947070.1.
- H2O + Diphosphate → H+ + 2 Phosphate in the cytosol. Inorganic diphosphatase (EC 3.6.1.1), encoded by WP_022948339.1 or WP_022948910.1 or WP_022949002.1 or WP_022949501.1.
- H2O + Inorganic triphosphate → H+ + Phosphate + Diphosphate in the cytosol. Inorganic triphosphatase (EC 3.6.1.25), encoded by WP_022948910.1 or WP_022949002.1 or WP_022949501.1.

Subsystem: Anaplerotic Reactions